# Arginine and proline metabolism - Glutamicibacter arilaitensis
KEGG pathway aai00330
Organism: Glutamicibacter arilaitensis (Prokaryotes > Bacteria > Actinomycetota > Glutamicibacter)
Derived from the reference map by orthology, which does not show that the pathway is active here.
Class: Metabolism > Amino acid metabolism

Proline biosynthesis, glutamate => proline (module M00015, complete in this genome)
(1) L-Glutamate => L-Glutamyl 5-phosphate. ATP + L-Glutamate <=> ADP + L-Glutamyl 5-phosphate (R00239, EC 2.7.2.11). Catalysed by glutamate 5-kinase: proB (AARI_18160).
(2) L-Glutamyl 5-phosphate => L-Glutamate 5-semialdehyde. L-Glutamate 5-semialdehyde + Orthophosphate + NADP+ <=> L-Glutamyl 5-phosphate + NADPH + H+ (R03313, EC 1.2.1.41). Catalysed by glutamate-5-semialdehyde dehydrogenase: proA (AARI_18150).
(3) L-Glutamate 5-semialdehyde <=> (S)-1-Pyrroline-5-carboxylate. L-Glutamate 5-semialdehyde <=> (S)-1-Pyrroline-5-carboxylate + H2O (R03314). Non-enzymatic.
(4) (S)-1-Pyrroline-5-carboxylate <=> L-Proline. L-Proline + NADP+ <=> (S)-1-Pyrroline-5-carboxylate + NADPH + H+ (R01251, EC 1.5.1.2). Catalysed by pyrroline-5-carboxylate reductase: proC (AARI_24730).

Proline degradation, proline => glutamate (module M00970, complete in this genome)
(1) L-Proline => (S)-1-Pyrroline-5-carboxylate. L-Proline + Quinone <=> (S)-1-Pyrroline-5-carboxylate + Hydroquinone (R01253, EC 1.5.5.2). Catalysed by RHH-type transcriptional regulator, proline utilization regulon repressor / proline dehydrogenase / delta 1-pyrroline-5-carboxylate dehydrogenase: putA (AARI_26900).
(2) (S)-1-Pyrroline-5-carboxylate <=> L-Glutamate 5-semialdehyde. L-Glutamate 5-semialdehyde <=> (S)-1-Pyrroline-5-carboxylate + H2O (R03314). Non-enzymatic.
(3) L-Glutamate 5-semialdehyde => L-Glutamate. L-Glutamate 5-semialdehyde + NADP+ + H2O <=> L-Glutamate + NADPH + H+ (R13148, EC 1.2.1.88). Catalysed by RHH-type transcriptional regulator, proline utilization regulon repressor / proline dehydrogenase / delta 1-pyrroline-5-carboxylate dehydrogenase: putA.

Further reactions
N4-Acetylaminobutanal => 4-Acetamidobutanoate. N4-Acetylaminobutanal + NAD+ + H2O <=> 4-Acetamidobutanoate + NADH + H+ (R05050, EC 1.2.1.3). Catalysed by aldehyde dehydrogenase (NAD+): AARI_00620, AARI_07370.
(S)-1-Pyrroline-5-carboxylate <=> L-Proline. L-Proline + NAD+ <=> (S)-1-Pyrroline-5-carboxylate + NADH + H+ (R01248, EC 1.5.1.2). Catalysed by pyrroline-5-carboxylate reductase: proC.
4-Guanidinobutanamide => 4-Guanidinobutanoate. 4-Guanidinobutanamide + H2O <=> 4-Guanidinobutanoate + Ammonia (R03180, EC 3.5.1.4). Catalysed by amidase: AARI_00670.
Putrescine => 4-Aminobutyraldehyde. Putrescine + Oxygen + H2O <=> 4-Aminobutyraldehyde + Ammonia + Hydrogen peroxide (R01151, EC 1.4.3.10). Catalysed by putrescine oxidase: puo (AARI_27810).
4-Aminobutyraldehyde => 4-Aminobutanoate. 4-Aminobutyraldehyde + NADP+ + H2O <=> 4-Aminobutanoate + NADPH + H+ (R01986, EC 1.2.1.3). Catalysed by aldehyde dehydrogenase (NAD+): AARI_00620, AARI_07370.
4-Aminobutyraldehyde => 4-Aminobutanoate. 4-Aminobutyraldehyde + NAD+ + H2O <=> 4-Aminobutanoate + NADH + H+ (R02549, EC 1.2.1.3). Catalysed by aldehyde dehydrogenase (NAD+): AARI_00620, AARI_07370.
Creatine => Urea + Sarcosine. Creatine + H2O <=> Sarcosine + Urea (R01566, EC 3.5.3.3). Catalysed by creatinase: AARI_27250.
Creatinine <=> Creatine. Creatinine + H2O <=> Creatine (R01884, EC 3.5.2.10). Catalysed by creatinine amidohydrolase: AARI_27230.
L-Glutamate 5-semialdehyde => L-Glutamate. L-Glutamate 5-semialdehyde + NAD+ + H2O <=> L-Glutamate + NADH + H+ (R00245, EC 1.2.1.88). Catalysed by RHH-type transcriptional regulator, proline utilization regulon repressor / proline dehydrogenase / delta 1-pyrroline-5-carboxylate dehydrogenase: putA.
(S)-1-Pyrroline-5-carboxylate => L-Glutamate. (S)-1-Pyrroline-5-carboxylate + NAD+ + 2 H2O <=> L-Glutamate + NADH + H+ (R00707, EC 1.2.1.88). Catalysed by RHH-type transcriptional regulator, proline utilization regulon repressor / proline dehydrogenase / delta 1-pyrroline-5-carboxylate dehydrogenase: putA.
L-1-Pyrroline-3-hydroxy-5-carboxylate => Hydroxyproline. Hydroxyproline + NAD+ <=> L-1-Pyrroline-3-hydroxy-5-carboxylate + NADH + H+ (R03291, EC 1.5.1.2). Catalysed by pyrroline-5-carboxylate reductase: proC.
L-1-Pyrroline-3-hydroxy-5-carboxylate => Hydroxyproline. Hydroxyproline + NADP+ <=> L-1-Pyrroline-3-hydroxy-5-carboxylate + NADPH + H+ (R03293, EC 1.5.1.2). Catalysed by pyrroline-5-carboxylate reductase: proC.
L-4-Hydroxyglutamate semialdehyde => L-erythro-4-Hydroxyglutamate. L-erythro-4-Hydroxyglutamate + NADH + H+ <=> L-4-Hydroxyglutamate semialdehyde + NAD+ + H2O (R05051, EC 1.2.1.88). Catalysed by RHH-type transcriptional regulator, proline utilization regulon repressor / proline dehydrogenase / delta 1-pyrroline-5-carboxylate dehydrogenase: putA.
L-erythro-4-Hydroxyglutamate => (4R)-4-Hydroxy-2-oxoglutarate. L-erythro-4-Hydroxyglutamate + 2-Oxoglutarate <=> (4R)-4-Hydroxy-2-oxoglutarate + L-Glutamate (R05052, EC 2.6.1.1). Catalysed by aspartate aminotransferase: aspC (AARI_23690).
L-1-Pyrroline-3-hydroxy-5-carboxylate => L-erythro-4-Hydroxyglutamate. L-1-Pyrroline-3-hydroxy-5-carboxylate + NAD+ + 2 H2O <=> L-erythro-4-Hydroxyglutamate + NADH + H+ (R04444, EC 1.2.1.88). Catalysed by RHH-type transcriptional regulator, proline utilization regulon repressor / proline dehydrogenase / delta 1-pyrroline-5-carboxylate dehydrogenase: putA.
L-1-Pyrroline-3-hydroxy-5-carboxylate => L-erythro-4-Hydroxyglutamate. L-1-Pyrroline-3-hydroxy-5-carboxylate + NADP+ + 2 H2O <=> L-erythro-4-Hydroxyglutamate + NADPH + H+ (R04445, EC 1.2.1.88). Catalysed by RHH-type transcriptional regulator, proline utilization regulon repressor / proline dehydrogenase / delta 1-pyrroline-5-carboxylate dehydrogenase: putA.
D-Proline => 1-Pyrroline-2-carboxylate. D-Proline + Oxygen <=> 1-Pyrroline-2-carboxylate + Hydrogen peroxide (R02894, EC 1.4.3.3). Catalysed by D-amino-acid oxidase: dao (AARI_18930).
Peptide => L-Proline. Peptide + H2O <=> L-Proline + Peptide (R00135, EC 3.4.11.5). Catalysed by proline iminopeptidase: AARI_16180.

Other genes on the map
gbh (AARI_05810): guanidinobutyrase [K25365; EC 3.5.3.7, 3.5.3.10]

Modules complete in this genome
Proline biosynthesis, glutamate => proline (M00015)
Proline degradation, proline => glutamate (M00970)
